MapMan bin: Protein biosynthesis > ribosome biogenesis > large ribosomal subunit (LSU) > LSU processome > pre-60S ribosomal subunit nuclear assembly > regulatory GTPase (NUG1/NSN1)
Species: Arabidopsis thaliana
Database: MapMan bin assignment (PLAZA 5.0)
Identifier: 17.1.2.2.1.9
Parent bin: Protein biosynthesis > ribosome biogenesis > large ribosomal subunit (LSU) > LSU processome > pre-60S ribosomal subunit nuclear assembly

Genes assigned to this bin (1):
- NSN1 (GTP-binding family protein)
